Pathway: Riboflavin metabolism - Candidatus Southlakia epibionticum
KEGG pathway sepb00740
Organism: Candidatus Southlakia epibionticum (Prokaryotes > Bacteria > Bacteria incertae sedis > Southlakia)
Derived from the reference map by orthology, which does not show that the pathway is active here.
Only part of this genome's gene assignments is listed here.
Class: Metabolism > Metabolism of cofactors and vitamins

Reactions
* Dimethylallyl diphosphate => Dimethylallyl phosphate. Dimethylallyl diphosphate + H2O <=> Dimethylallyl phosphate + Orthophosphate (R12896, EC 3.6.1.-). Catalysed by ADP-ribose diphosphatase: rppH_4 (SEML1_0568).
